Fatty acid beta-oxidation in Turnix velox

Class: Lipid metabolism. Proteins placed by automatic annotation (unreviewed entries).

Member: carnitine O-palmitoyltransferase (EC 2.3.1.21). Genes: Cpt1a (TURVEL_R08205, A0A7L3LIY9)
  (R)-carnitine + hexadecanoyl-CoA = O-hexadecanoyl-(R)-carnitine + CoA [RHEA:12661]
Member: carnitine O-palmitoyltransferase (EC 2.3.1.21); carnitine O-octanoyltransferase (EC 2.3.1.137). Genes: Cpt2 (TURVEL_R06286, A0A7L3LN41)
  (R)-carnitine + hexadecanoyl-CoA = O-hexadecanoyl-(R)-carnitine + CoA [RHEA:12661]
  octanoyl-CoA + (R)-carnitine = O-octanoyl-(R)-carnitine + CoA [RHEA:17177]
  4,8-dimethylnonanoyl-CoA + (R)-carnitine = O-4,8-dimethylnonanoyl-(R)-carnitine + CoA [RHEA:44860]
  (R)-carnitine + (9Z)-octadecenoyl-CoA = O-(9Z)-octadecenoyl-(R)-carnitine + CoA [RHEA:44856]
  (9Z)-tetradecenoyl-CoA + (R)-carnitine = O-(9Z)-tetradecenoyl-(R)-carnitine + CoA [RHEA:44848]
  eicosanoyl-CoA + (R)-carnitine = O-eicosanoyl-(R)-carnitine + CoA [RHEA:44844]
  (5Z)-tetradecenoyl-CoA + (R)-carnitine = O-(5Z)-tetradecenoyl-(R)-carnitine + CoA [RHEA:44852]
  dodecanoyl-CoA + (R)-carnitine = O-dodecanoyl-R-carnitine + CoA [RHEA:40279]
  decanoyl-CoA + (R)-carnitine = O-decanoyl-(R)-carnitine + CoA [RHEA:44828]
  (R)-carnitine + octadecanoyl-CoA = O-octadecanoyl-(R)-carnitine + CoA [RHEA:44840]
  tetradecanoyl-CoA + (R)-carnitine = O-tetradecanoyl-(R)-carnitine + CoA [RHEA:44832]
Member: enoyl-CoA hydratase (EC 4.2.1.17); long-chain-3-hydroxyacyl-CoA dehydrogenase (EC 1.1.1.211). Genes: Hadha (TURVEL_R05045, A0A7L3LLF2)
  a (3S)-3-hydroxyacyl-CoA = a (2E)-enoyl-CoA + H2O [RHEA:16105]
  a 4-saturated-(3S)-3-hydroxyacyl-CoA = a (3E)-enoyl-CoA + H2O [RHEA:20724]
  (3S)-hydroxyhexadecanoyl-CoA + NAD(+) = 3-oxohexadecanoyl-CoA + NADH + H(+) [RHEA:31159]
  (3S)-hydroxydecanoyl-CoA + NAD(+) = 3-oxodecanoyl-CoA + NADH + H(+) [RHEA:31187]
  (3S)-hydroxyoctanoyl-CoA + NAD(+) = 3-oxooctanoyl-CoA + NADH + H(+) [RHEA:31195]
  (3S)-hydroxyhexadecanoyl-CoA = (2E)-hexadecenoyl-CoA + H2O [RHEA:31163]
  (3S)-3-hydroxydodecanoyl-CoA = (2E)-dodecenoyl-CoA + H2O [RHEA:31075]
  (3S)-hydroxyoctanoyl-CoA = (2E)-octenoyl-CoA + H2O [RHEA:31199]
  (3S)-3-hydroxydodecanoyl-CoA + NAD(+) = 3-oxododecanoyl-CoA + NADH + H(+) [RHEA:31179]
  (3S)-hydroxytetradecanoyl-CoA + NAD(+) = 3-oxotetradecanoyl-CoA + NADH + H(+) [RHEA:31167]
  1'-[1,2-di-(9Z,12Z-octadecadienoyl)-sn-glycero-3-phospho]-3'-[1-(9Z,12Z-octadecadienoyl)-sn-glycero-3-phospho]-glycerol + hexadecanoyl-CoA = 1'-[1,2-di-(9Z,12Z-octadecadienoyl)-sn-glycero-3-phospho]-3'-[1-(9Z,12Z-octadecadienoyl)-2-hexadecanoyl-sn-glycero-3-phospho]-glycerol + CoA [RHEA:43680]
  1'-[1,2-di-(9Z,12Z-octadecadienoyl)-sn-glycero-3-phospho]-3'-[1-(9Z,12Z-octadecadienoyl)-sn-glycero-3-phospho]-glycerol + (9Z)-octadecenoyl-CoA = 1'-[1,2-di-(9Z,12Z-octadecadienoyl)-sn-glycero-3-phospho]-3'-[1-(9Z,12Z-octadecadienoyl)-2-(9Z-octadecenoyl)-sn-glycero-3-phospho]-glycerol + CoA [RHEA:43676]
  a long-chain (3S)-3-hydroxy fatty acyl-CoA + NAD(+) = a long-chain 3-oxo-fatty acyl-CoA + NADH + H(+) [RHEA:52656]
  1'-[1,2-di-(9Z,12Z-octadecadienoyl)-sn-glycero-3-phospho]-3'-[1-(9Z,12Z-octadecadienoyl)-sn-glycero-3-phospho]-glycerol + (9Z,12Z)-octadecadienoyl-CoA = 1',3'-bis-[1,2-di-(9Z,12Z-octadecadienoyl)-sn-glycero-3-phospho]-glycerol + CoA [RHEA:43672]
Member: carnitine O-octanoyltransferase (EC 2.3.1.137). Genes: Crot (TURVEL_R10979, A0A7L3LXV7)
  octanoyl-CoA + (R)-carnitine = O-octanoyl-(R)-carnitine + CoA [RHEA:17177]
  4,8-dimethylnonanoyl-CoA + (R)-carnitine = O-4,8-dimethylnonanoyl-(R)-carnitine + CoA [RHEA:44860]
